A KEGG organism pathway
Organism: Mycobacterium kokjensenii (Prokaryotes > Bacteria > Actinomycetota > Mycolicibacter)
The steps and any description are KEGG's general ones. This genome's genes are matched to them by orthology.
Only part of this genome's gene assignments is listed here.

## Reaction sequence 1
1) D-Glucose 1-phosphate => dTDP-glucose. dTTP + D-Glucose 1-phosphate <=> Diphosphate + dTDP-glucose (R02328, EC 2.7.7.24). Catalysed by glucose-1-phosphate thymidylyltransferase: rfbA (MU0083_000271).
2) dTDP-glucose => dTDP-4-oxo-6-deoxy-D-glucose. dTDP-glucose <=> dTDP-4-oxo-6-deoxy-D-glucose + H2O (R06513, EC 4.2.1.46). Catalysed by dTDP-glucose 4,6-dehydratase: rfbB (MU0083_003038).
3) dTDP-4-oxo-6-deoxy-D-glucose <=> dTDP-4-dehydro-beta-L-rhamnose (R06514, EC 5.1.3.13). Catalysed by dTDP-4-dehydrorhamnose 3,5-epimerase: rfbC (MU0083_003039).
4) dTDP-4-dehydro-beta-L-rhamnose => dTDP-L-rhamnose. dTDP-L-rhamnose + NADP+ <=> dTDP-4-dehydro-beta-L-rhamnose + NADPH + H+ (R02777, EC 1.1.1.133). Catalysed by dTDP-4-dehydrorhamnose reductase: rfbD (MU0083_002791).

## Further reactions
  N-Acetyl-alpha-D-glucosamine 1-phosphate => UDP-N-acetyl-alpha-D-glucosamine. UTP + N-Acetyl-alpha-D-glucosamine 1-phosphate <=> Diphosphate + UDP-N-acetyl-alpha-D-glucosamine (R00416, EC 2.7.7.23). Catalysed by bifunctional UDP-N-acetylglucosamine pyrophosphorylase / glucosamine-1-phosphate N-acetyltransferase: glmU (MU0083_000918).

The pathway described above: O-Antigen nucleotide sugar biosynthesis - Mycobacterium kokjensenii
KEGG pathway mkk00541
Class: Metabolism > Glycan biosynthesis and metabolism

## Modules complete in this genome
  dTDP-L-Rha biosynthesis, Glc-1P => dTDP-L-Rha (M00793)
